A KEGG organism pathway
Organism: Sesamum indicum (sesame) (Eukaryotes > Plants > Eudicots > Sesame family)
Projected from a reference pathway through KEGG orthologs, so not all of it need apply to this organism.

Interactions and regulation (reference wiring, genes placed by orthology)
- LOC105157677 group (LOC105157677, LOC105163766, LOC105167688, LOC105177182, LOC105169428, LOC105172137) binds 105166468 [SEC23] group (105166468 [SEC23], 105171638 [SEC23], 105173403 [SEC23], LOC105158184, LOC105165315, LOC105165877, LOC105163315) and 105163056 [SAR1] group (105163056 [SAR1], 105165195 [SAR1], 105168953 [SAR1], 105178906 [SAR1], 105172422 [SAR1]).
- PHF1/105156245 [PREB] activates 105163056 [SAR1] group.
- 105167284 [ERO1L]/105176895 [ERO1L] activates PDIL1-1 group (PDIL1-1, PDIL1-3, PDIL1-4, PDIL5-2, LOC105157641, LOC105178047, 105167452 [PDIA6], 105168949 [PDIA6], 105178656 [PDIA6], 105172419 [PDIA6]).
- 105170143 [BCAP31]/105167996 [BCAP31]/105175326 [BCAP31] binds the complex of 105169711 [SSR1] group (105169711 [SSR1], 105172937 [SSR1], 105177472 [SSR2], 105165920 [SSR2]) + SCY1 group (SCY1, 105179490 [SEC61A], 105176927 [SEC61A], 105165827 [SEC61A], LOC105170314, LOC105170908, LOC105173299, 105166136 [SEC61G], 105177433 [SEC61G]).
- PUX2 group (PUX2, 105158671 [UBXN1_4], 105158756 [UBXN1_4], 105155249 [NSFL1C], 105168005 [NSFL1C], 105168124 [NSFL1C], 105175300 [NSFL1C]) binds 105161369 [VCP] group (105161369 [VCP], 105179388 [VCP], 105170266 [VCP], 105170741 [VCP], 105174282 [VCP]).
- 105160802 [NPLOC4]/105166990 [NPLOC4] binds 105161369 [VCP] group and UFD1.

Genes
- SCY1 (105155655): preprotein translocase subunit SCY1, chloroplastic [K10956]
- 105179490: protein transport protein Sec61 subunit alpha-like [K10956]
- 105176927: protein transport protein Sec61 subunit alpha-like [K10956]
- 105165827: protein transport protein Sec61 subunit alpha-like [K10956]
- LOC105170314 (105170314): protein transport protein Sec61 subunit beta [K09481]
- LOC105170908 (105170908): protein transport protein Sec61 subunit beta-like [K09481]
- LOC105173299 (105173299): protein transport protein Sec61 subunit beta [K09481]
- 105166136: protein transport protein Sec61 subunit gamma-1 [K07342]
- 105177433: protein transport protein Sec61 subunit gamma [K07342]
- 105163626: uncharacterized protein LOC105163626 [K12275]
- 105170804: uncharacterized protein LOC105170804 [K12275]
- LOC105160425 (105160425): dnaJ protein ERDJ2A [K09540]
- LOC105174105 (105174105): dnaJ protein ERDJ2-like [K09540]
- 105166604: dolichyl-diphosphooligosaccharide--protein glycosyltransferase subunit 1B [K12666]
- 105178434: dolichyl-diphosphooligosaccharide--protein glycosyltransferase subunit 1A [K12666]
- HAP6 (105163429): dolichyl-diphosphooligosaccharide--protein glycosyltransferase subunit 2 [K12667]
- 105155948: dolichyl-diphosphooligosaccharide--protein glycosyltransferase subunit DAD1-like [K12668]
- 105156017: dolichyl-diphosphooligosaccharide--protein glycosyltransferase subunit DAD1 [K12668]
- 105169612: dolichyl-diphosphooligosaccharide--protein glycosyltransferase 48 kDa subunit [K12670]
- 105176176: dolichyl-diphosphooligosaccharide--protein glycosyltransferase 48 kDa subunit [K12670]
- STT3B (105168527): dolichyl-diphosphooligosaccharide--protein glycosyltransferase subunit STT3B [K07151; EC 2.4.99.18]
- STT3A (105162055): dolichyl-diphosphooligosaccharide--protein glycosyltransferase subunit STT3A [K07151; EC 2.4.99.18]
- 105167971: probable dolichyl-diphosphooligosaccharide--protein glycosyltransferase subunit 3B [K19478]
- 105173915: oligosaccharyltransferase complex subunit OSTC [K26501]
- 105161851: transmembrane protein 258 [K26502]
- GCS1 (105168395): alpha-glucosidase 2 [K01228; EC 3.2.1.106]
- 105167430: heat shock 70 kDa protein 17 [K09486]
- LOC105160324 (105160324): luminal-binding protein 5 [K09490; EC 5.6.1.10]
- LOC105166756 (105166756): luminal-binding protein 5-like [K09490; EC 5.6.1.10]
- LOC105169436 (105169436): luminal-binding protein 5-like [K09490; EC 5.6.1.10]
- LOC105172577 (105172577): luminal-binding protein 5 [K09490; EC 5.6.1.10]
- LOC105172378 (105172378): luminal-binding protein 5 [K09490; EC 5.6.1.10]
- ATERDJ3B (105163066): dnaJ protein ERDJ3B [K09517]
- P58IPK (105161387): dnaJ protein P58IPK homolog [K09523]
- LOC105174320 (105174320): dnaJ protein P58IPK homolog [K09523]
- 105159350: endoplasmin homolog [K09487]
- HSP89.1 (105167396): heat shock protein 90-6, mitochondrial [K09487]
- SHD (105166069): endoplasmin homolog [K09487]
- CR88 (105179995): heat shock protein 90-5, chloroplastic-like [K09487]
- 105180074: LOW QUALITY PROTEIN: heat shock protein 90-5, chloroplastic-like [K09487]
- RSW3 (105178034): probable glucan 1,3-alpha-glucosidase [K05546; EC 3.2.1.207]
- PSL4 (105170612): glucosidase 2 subunit beta isoform X1 [K08288]
- 105165487: calnexin homolog 1 [K08054]
- 105155213: calreticulin [K08057]
- CRT3 (105161224): calreticulin-3 [K08057]
- 105172424: calreticulin [K08057]
- 105172425: calreticulin-like [K08057]
- MNS1 (105157913): mannosyl-oligosaccharide 1,2-alpha-mannosidase MNS1 isoform X1 [K01230; EC 3.2.1.113]
- MNS3 (105175706): mannosyl-oligosaccharide 1,2-alpha-mannosidase MNS3 [K23741; EC 3.2.1.209]
- 105156245: SEC12-like protein 2 [K14003]
- PHF1 (105174169): SEC12-like protein 1 [K14003]
- 105163056: GTP-binding protein SAR1A-like [K07953; EC 3.6.5.-]
- 105165195: GTP-binding protein SAR1A [K07953; EC 3.6.5.-]
- 105168953: GTP-binding protein SAR1A [K07953; EC 3.6.5.-]
- 105178906: GTP-binding protein SAR1A [K07953; EC 3.6.5.-]
- 105172422: GTP-binding protein SAR1A [K07953; EC 3.6.5.-]
- LOC105157677 (105157677): protein transport protein SEC13 homolog B [K14004]
- LOC105163766 (105163766): protein transport protein SEC13 homolog B [K14004]
- LOC105167688 (105167688): protein transport protein SEC13 homolog B-like [K14004]
- LOC105177182 (105177182): protein transport protein SEC13 homolog B-like [K14004]
- LOC105169428 (105169428): protein transport protein SEC31 homolog B [K14005]
- LOC105172137 (105172137): LOW QUALITY PROTEIN: protein transport protein SEC31 homolog B [K14005]
- 105166468: protein transport protein SEC23-like [K14006]
- 105171638: protein transport protein SEC23 [K14006]
- 105173403: protein transport protein SEC23 [K14006]
- LOC105158184 (105158184): protein transport protein Sec24-like At4g32640 [K14007]
- LOC105165315 (105165315): protein transport protein Sec24-like At3g07100 [K14007]
- LOC105165877 (105165877): protein transport protein Sec24-like At4g32640 [K14007]
- LOC105163315 (105163315): protein transport protein Sec24-like At3g07100 [K14007]
- EBS1 (105169128): UDP-glucose:glycoprotein glucosyltransferase [K11718; EC 2.4.1.-]
- LOC105157170 (105157170): alpha-mannosidase I MNS5 [K10084]
- 105171632: alpha-mannosidase I MNS4 [K10085]
- PDIL1-1 (105155348): protein disulfide-isomerase [K09580; EC 5.3.4.1]
- PDIL1-3 (105161115): protein disulfide isomerase-like 1-3 [K09580; EC 5.3.4.1]
- LOC105157641 (105157641): protein disulfide isomerase-like 1-6 [K09580; EC 5.3.4.1]
- PDIL1-4 (105170302): protein disulfide isomerase-like 1-4 [K09580; EC 5.3.4.1]
- LOC105178047 (105178047): protein disulfide-isomerase-like [K09580; EC 5.3.4.1]
- PDIL5-2 (105175937): protein disulfide isomerase-like 5-2 [K09580; EC 5.3.4.1]
- 105167452: protein disulfide isomerase-like 2-3 [K09584; EC 5.3.4.1]
- 105168949: protein disulfide-isomerase like 2-1-like [K09584; EC 5.3.4.1]
- 105178656: protein disulfide isomerase-like 2-3 [K09584; EC 5.3.4.1]
- 105172419: protein disulfide-isomerase like 2-1 [K09584; EC 5.3.4.1]
- 105167284: endoplasmic reticulum oxidoreductin-1 isoform X1 [K10950; EC 1.8.4.-]
- 105176895: endoplasmic reticulum oxidoreductin-1 [K10950; EC 1.8.4.-]
- OS9 (105166423): protein OS-9 homolog [K10088]
- 105169711: translocon-associated protein subunit alpha-like [K13249]
- 105172937: translocon-associated protein subunit alpha [K13249]
- 105177472: translocon-associated protein subunit beta [K13250]
- 105165920: uncharacterized protein LOC105165920 [K13250]
- 105170143: uncharacterized protein LOC105170143 [K14009]
- 105167996: B-cell receptor-associated protein 31-like [K14009]
- 105175326: B-cell receptor-associated protein 31 [K14009]
- DER1 (105173564): derlin-1 [K13989]
- 105175363: derlin-2.2 [K13989]
- 105158671: chromatin assembly factor 1 subunit A [K24348]
- 105158756: plant UBX domain-containing protein 11 [K24348]
- PUX2 (105156211): plant UBX domain-containing protein 2 [K14011]
- 105155249: plant UBX domain-containing protein 4-like [K14012]
- 105168005: plant UBX domain-containing protein 4-like [K14012]
- 105168124: plant UBX domain-containing protein 4 [K14012]
- 105175300: plant UBX domain-containing protein 4 isoform X1 [K14012]
- 105161369: LOW QUALITY PROTEIN: cell division cycle protein 48 homolog [K13525]
- 105179388: cell division cycle protein 48 homolog isoform X2 [K13525]
- 105170266: cell division cycle protein 48 homolog [K13525]
- 105170741: cell division cycle protein 48 homolog [K13525]
- 105174282: cell division cycle protein 48 homolog [K13525]
- 105160802: NPL4-like protein 2 [K14015]
- 105166990: NPL4-like protein 1 [K14015]
- UFD1 (105169706): ubiquitin fusion degradation protein 1 homolog isoform X1 [K14016]
- 105172524: stromal 70 kDa heat shock-related protein, chloroplastic [K03283]
- 105161464: heat shock cognate 70 kDa protein 2-like [K03283]
- 105158297: heat shock 70 kDa protein-like [K03283]
- 105165268: heat shock 70 kDa protein [K03283]
- 105162907: heat shock 70 kDa protein [K03283]
- 105169084: stromal 70 kDa heat shock-related protein, chloroplastic-like [K03283]
- 105171901: heat shock cognate 70 kDa protein 2-like [K03283]
- 105175877: stromal 70 kDa heat shock-related protein, chloroplastic [K03283]
- 105174436: heat shock cognate 70 kDa protein 2 [K03283]
- LOC105166556 (105166556): dnaJ protein homolog [K09503]
- LOC105170075 (105170075): dnaJ protein homolog [K09503]
- LOC105173289 (105173289): chaperone protein dnaJ 3 [K09503]
- LOC105171005 (105171005): dnaJ protein homolog [K09503]
- 105156887: chaperone protein dnaJ 49-like [K09518]
- 105171531: chaperone protein dnaJ 49 [K09518]
- 105160433: heat shock protein 83 [K04079]
- 105164060: heat shock protein 83 [K04079]
- 105166705: heat shock protein 83-like [K04079]
- 105170469: heat shock cognate protein 80 [K04079]
- 105176572: heat shock cognate protein 80-like [K04079]
- LOC105174471 (105174471): uncharacterized protein LOC105174471 [K09562]
- LOC105160153 (105160153): hsp70 nucleotide exchange factor FES1 isoform X1 [K09562]
- 105155297: 17.8 kDa class I heat shock protein-like [K13993]
- 105155177: 15.7 kDa heat shock protein, peroxisomal [K13993]
- 105156671: small heat shock protein, chloroplastic-like [K13993]
- 105160285: small heat shock protein, chloroplastic-like [K13993]
- 105160926: 17.6 kDa class I heat shock protein-like [K13993]
- 105161577: 16.9 kDa class I heat shock protein 2-like [K13993]
- 105157869: 17.4 kDa class III heat shock protein [K13993]
- 105164479: 18.2 kDa class I heat shock protein [K13993]
- 105164435: 26.5 kDa heat shock protein, mitochondrial [K13993]
- 105164638: 18.8 kDa class II heat shock protein [K13993]
- 105164640: 17.3 kDa class II heat shock protein-like [K13993]
- 105167105: 17.8 kDa class I heat shock protein [K13993]
- 105167107: 18.2 kDa class I heat shock protein [K13993]
- 105167109: 17.3 kDa class I heat shock protein-like [K13993]
- 105167110: 18.2 kDa class I heat shock protein-like [K13993]
- 105167111: 17.3 kDa class I heat shock protein-like [K13993]
- 105166778: small heat shock protein, chloroplastic-like [K13993]
- 105169044: 22.0 kDa heat shock protein-like [K13993]
- 105167096: 17.3 kDa class I heat shock protein [K13993]
- 105167098: 17.5 kDa class I heat shock protein-like [K13993]
- 105167100: 17.3 kDa class I heat shock protein-like [K13993]
- 105179237: 17.3 kDa class II heat shock protein [K13993]
- 105175361: 15.4 kDa class V heat shock protein [K13993]
- 105179216: heat shock 22 kDa protein, mitochondrial [K13993]
- 105178104: 17.5 kDa class I heat shock protein-like [K13993]
- 105171915: 18.2 kDa class I heat shock protein-like [K13993]
- 105175185: 18.1 kDa class I heat shock protein-like [K13993]
- 105172270: 17.3 kDa class I heat shock protein-like [K13993]
- 105172271: 17.8 kDa class I heat shock protein-like [K13993]
- 105174508: class I heat shock protein [K13993]
- 105162938: ubiquitin thioesterase OTU1 isoform X1 [K13719; EC 3.1.2.-]
- 105169609: phospholipase A-2-activating protein [K14018]
- LOC105165371 (105165371): ubiquitin receptor RAD23b isoform X1 [K10839]
- LOC105156393 (105156393): ubiquitin receptor RAD23c-like [K10839]
- LOC105177947 (105177947): ubiquitin receptor RAD23c [K10839]
- LOC105176163 (105176163): ubiquitin receptor RAD23c-like [K10839]
- LOC105162727 (105162727): ubiquitin domain-containing protein DSK2b isoform X1 [K04523]
- LOC105169854 (105169854): ubiquitin domain-containing protein DSK2b-like [K04523]
- LOC105178212 (105178212): ubiquitin domain-containing protein DSK2a isoform X1 [K04523]
- PNG1 (105172275): peptide-N(4)-(N-acetyl-beta- glucosaminyl)asparagine amidase isoform X1 [K01456; EC 3.5.1.52]
- 105161566: ataxin-3 homolog [K11863; EC 3.4.22.-]
- 105174531: ataxin-3 homolog isoform X1 [K11863; EC 3.4.22.-]
- 105177296: probable ubiquitin conjugation factor E4 [K10597; EC 2.3.2.27]
- 105160858: eukaryotic translation initiation factor 2 subunit alpha homolog [K03237]
- 105167020: eukaryotic translation initiation factor 2 subunit alpha homolog [K03237]
- S1P (105173516): subtilisin-like protease SBT6.1 isoform X1 [K08653; EC 3.4.21.112]
- LOC105179585 (105179585): membrane-bound transcription factor site-2 protease homolog [K07765; EC 3.4.24.85]
- 105155179: serine/threonine-protein kinase/endoribonuclease IRE1a-like isoform X1 [K08852; EC 2.7.11.1, 3.1.26.-]
- LOC105176002 (105176002): serine/threonine-protein kinase/endoribonuclease IRE1a-like isoform X1 [K08852; EC 2.7.11.1, 3.1.26.-]
- LOC105178475 (105178475): serine/threonine-protein kinase/endoribonuclease IRE1b isoform X1 [K08852; EC 2.7.11.1, 3.1.26.-]
- 105169523: probable E3 ubiquitin ligase SUD1 [K10661; EC 2.3.2.27]
- 105172708: LOW QUALITY PROTEIN: probable E3 ubiquitin ligase SUD1 [K10661; EC 2.3.2.27]
- 105156847: ubiquitin-conjugating enzyme E2 32 [K10578; EC 2.3.2.23]
- 105178896: ubiquitin-conjugating enzyme E2 32-like [K10578; EC 2.3.2.23]
- 105157886: probable ubiquitin-conjugating enzyme E2 33 [K04554; EC 2.3.2.23]
- 105162822: ubiquitin-conjugating enzyme E2 34-like [K04554; EC 2.3.2.23]
- 105171917: ubiquitin-conjugating enzyme E2 7 [K10575; EC 2.3.2.23]
- LOC105156511 (105156511): ERAD-associated E3 ubiquitin-protein ligase HRD1B-like [K10601; EC 2.3.2.27]
- LOC105160010 (105160010): ERAD-associated E3 ubiquitin-protein ligase HRD1B isoform X2 [K10601; EC 2.3.2.27]
- 105165381: E3 ubiquitin-protein ligase RMA1H1-like [K10666; EC 2.3.2.27]
- 105162488: uncharacterized protein LOC105162488 [K10666; EC 2.3.2.27]
- 105177008: E3 ubiquitin-protein ligase RMA1H1-like [K10666; EC 2.3.2.27]
- 105167831: E3 ubiquitin-protein ligase RMA1H1 [K10666; EC 2.3.2.27]
- 105175535: E3 ubiquitin-protein ligase RMA1H1-like [K10666; EC 2.3.2.27]
- 105159206: E3 ubiquitin-protein ligase RNF185 [K10666; EC 2.3.2.27]
- EBS5 (105158071): ERAD-associated E3 ubiquitin-protein ligase component HRD3A [K14026]
- RIN2 (105160599): E3 ubiquitin protein ligase RIN2 [K10636; EC 2.3.2.36]
- CHIP (105170112): E3 ubiquitin-protein ligase CHIP isoform X1 [K09561; EC 2.3.2.27]
- LOC105170535 (105170535): E3 ubiquitin-protein ligase CHIP isoform X1 [K09561; EC 2.3.2.27]
- 105174683: ubiquitin-conjugating enzyme E2 28 [K06689; EC 2.3.2.23]
- 105163849: ubiquitin-conjugating enzyme E2-17 kDa [K06689; EC 2.3.2.23]
- 105173104: ubiquitin-conjugating enzyme E2 28-like [K06689; EC 2.3.2.23]
- 105176552: ubiquitin-conjugating enzyme E2 28 [K06689; EC 2.3.2.23]
- 105173379: ubiquitin-conjugating enzyme E2 28 [K06689; EC 2.3.2.23]
- 105175028: ubiquitin-conjugating enzyme E2 28 isoform X1 [K06689; EC 2.3.2.23]
- 105179897: ubiquitin-conjugating enzyme E2 28-like [K06689; EC 2.3.2.23]
- 105160387: ubiquitin-conjugating enzyme E2 28-like [K06689; EC 2.3.2.23]
- 105178176: ubiquitin-conjugating enzyme E2-17 kDa [K06689; EC 2.3.2.23]
- 105161929: RING-box protein 1a [K03868; EC 2.3.2.32]
- 105173683: RING-box protein 1a [K03868; EC 2.3.2.32]
- LOC105171499 (105171499): cullin-1 [K03347]
- LOC105156898 (105156898): cullin-1-like [K03347]
- 105161332: SKP1-like protein 11 [K03094]
- LOC105159586 (105159586): SKP1-like protein 1A [K03094]
- LOC105165986 (105165986): SKP1-like protein 1A [K03094]
- LOC105169797 (105169797): SKP1-like protein 1A [K03094]
- LOC105166590 (105166590): SKP1-like protein 12 [K03094]
- LOC105173027 (105173027): SKP1-like protein 1A [K03094]
- 105178701: SKP1-like protein 1B [K03094]

Name of this pathway: Protein processing in endoplasmic reticulum - Sesamum indicum (sesame)
KEGG pathway sind04141
Class: Genetic Information Processing > Folding, sorting and degradation
